# Cell cycle organisation > mitosis and meiosis > meiotic recombination > meiotic double strand break initiation > meiotic topoisomerase-VI complex

Organism: Oryza sativa ssp. japonica
Source: MapMan bin assignment (PLAZA 5.0)

Cell cycle organisation > mitosis and meiosis > meiotic recombination > meiotic double strand break initiation > meiotic topoisomerase-VI complex > component a/SPO11 (2):
OsSPO11B SPO11-1

Cell cycle organisation > mitosis and meiosis > meiotic recombination > meiotic double strand break initiation > meiotic topoisomerase-VI complex > accessory component MIDGET (2):
LOC4328289 LOC4328294

Cell cycle organisation > mitosis and meiosis > meiotic recombination > meiotic double strand break initiation > meiotic topoisomerase-VI complex > accessory component RHL1 (2):
- LOC4342516 (DNA-binding protein RHL1)
- LOC9272197 (uncharacterized LOC9272197)

Identifier: 13.3.5.2.1
Parent bin: Cell cycle organisation > mitosis and meiosis > meiotic recombination > meiotic double strand break initiation
Child terms with annotated genes: Cell cycle organisation > mitosis and meiosis > meiotic recombination > meiotic double strand break initiation > meiotic topoisomerase-VI complex > component a/SPO11 (2); Cell cycle organisation > mitosis and meiosis > meiotic recombination > meiotic double strand break initiation > meiotic topoisomerase-VI complex > accessory component MIDGET (2); Cell cycle organisation > mitosis and meiosis > meiotic recombination > meiotic double strand break initiation > meiotic topoisomerase-VI complex > accessory component RHL1 (2)
